Citric acid cycle in Ruminococcus lactaris ATCC 29176
Subsystem of AGORA2 Ruminococcus lactaris ATCC 29176, a genome-scale metabolic model of Ruminococcus lactaris ATCC 29176, version 2.01. It holds 14 reactions and 9 genes.

1. Aconitase (ACONT), EC 4.2.1.3
   Citrate <-> Isocitrate  (cytosol)
   Genes: 471875.6.499_2.peg

2. Isocitrate Dehydrogenase (NADP) (ICDHy), EC 1.1.1.42
   Isocitrate + NADP+ -> 2-Oxoglutarate + CO2 + NADPH  (cytosol)
   Genes: 471875.6.1924_7.peg

3. Oxaloacetate synthase, reversible (OAASr), EC 2.3.3.1, 2.3.3.3, 4.1.3.7
   Citrate + CoA + H+ <-> Acetyl-CoA + H2O + Oxaloacetate  (cytosol)
   Genes: 471875.6.1562.peg or 471875.6.614.peg

4. Malate Dehydrogenase (MDH), EC 1.1.1.299, 1.1.1.37
   L-malate + NAD+ <-> H+ + NADH + Oxaloacetate  (cytosol)

5. phosphoenolpyruvate carboxykinase (PPCK), EC 4.1.1.49
   ATP + Oxaloacetate -> ADP + CO2 + Phosphoenolpyruvate  (cytosol)

6. succinate dehyrdogenase (SUCD4), EC 1.3.99.1
   FADH2 + Ubiquinone-8 <-> FAD + Ubiquinol-8  (cytosol)
   Genes: 471875.6.peg.160 and 471875.6.peg.161

7. fumarate reductase (FRD2), EC 1.3.99.1
   Fumarate + Menaquinol 8 -> Menaquinone 8 + Succinate  (cytosol)

8. succinate dehydrogenase (irreversible) (menaquinone8) (SUCDimq)
   Menaquinone 8 + Succinate -> Fumarate + Menaquinol 8  (cytosol)
   Genes: 471875.6.159_30.peg or 471875.6.161_28.peg

9. fumarate reductase (FRD3), EC 1.3.99.1
   2-Demethylmenaquinol 8 + Fumarate -> 2-Demethylmenaquinone 8 + Succinate  (cytosol)

10. succinate dehydrogenase (SUCD1), EC 1.3.5.2
   FAD + Succinate <-> FADH2 + Fumarate  (cytosol)
   Genes: 471875.6.peg.160 and 471875.6.peg.161

11. fumarate reductase (FRD7), EC 1.3.99.1
   Fumarate + Ubiquinol-8 -> Ubiquinone-8 + Succinate  (cytosol)

12. succinate dehydrogenase (irreversible) (SUCDi), EC 1.3.5.2
   Ubiquinone-8 + Succinate -> Fumarate + Ubiquinol-8  (cytosol)
   Genes: 471875.6.159_30.peg or 471875.6.161_28.peg

13. Fumarase (FUM), EC 4.2.1.2
   Fumarate + H2O <-> L-malate  (cytosol)

14. malic enzyme (NAD) (ME1), EC 1.1.1.38
   L-malate + NAD+ -> CO2 + NADH + Pyruvate  (cytosol)
   Genes: 471875.6.peg.572